Prephenate biosynthesis in Roseburia porci

Class: Metabolic intermediate biosynthesis. Proteins placed by automatic annotation (unreviewed entries).

Sub-pathway: prephenate from chorismate
Step 1 of 1: chorismate mutase (EC 5.4.99.5); prephenate dehydratase (EC 4.2.1.51). Genes: pheA (FYJ75_13110, A0A6L5YUR7)
  chorismate = prephenate [RHEA:13897]
  prephenate + H(+) = 3-phenylpyruvate + CO2 + H2O [RHEA:21648]
